Peptidoglycan biosynthesis in Granulicella mallensis MP5ACTX8

Class: Cell wall biogenesis. Proteins placed by automatic annotation (unreviewed entries).

Member: D-alanine--D-alanine ligase (EC 6.3.2.4). Genes: ddl (AciX8_0073, G8NXT6)
  2 D-alanine + ATP = D-alanyl-D-alanine + ADP + phosphate + H(+) [RHEA:11224]
Member: UDP-N-acetylmuramate dehydrogenase (EC 1.3.1.98). Genes: murB (AciX8_2679, G8P165)
  UDP-N-acetyl-alpha-D-muramate + NADP(+) = UDP-N-acetyl-3-O-(1-carboxyvinyl)-alpha-D-glucosamine + NADPH + H(+) [RHEA:12248]
Member: glutamate racemase (EC 5.1.1.3). Genes: murI (AciX8_2737, G8P1Z5)
  L-glutamate = D-glutamate [RHEA:12813]
Member: UDP-N-acetylmuramoyl-L-alanine--D-glutamate ligase (EC 6.3.2.9). Genes: murD (AciX8_3881, G8P218)
  UDP-N-acetyl-alpha-D-muramoyl-L-alanine + D-glutamate + ATP = UDP-N-acetyl-alpha-D-muramoyl-L-alanyl-D-glutamate + ADP + phosphate + H(+) [RHEA:16429]
Member: UDP-N-acetylglucosamine 1-carboxyvinyltransferase (EC 2.5.1.7). Genes: murA (AciX8_2151, G8NUM8)
  phosphoenolpyruvate + UDP-N-acetyl-alpha-D-glucosamine = UDP-N-acetyl-3-O-(1-carboxyvinyl)-alpha-D-glucosamine + phosphate [RHEA:18681]
Member: UDP-N-acetylmuramate--L-alanine ligase (EC 6.3.2.8). Genes: murC (AciX8_3875, G8P1E0)
  UDP-N-acetyl-alpha-D-muramate + L-alanine + ATP = UDP-N-acetyl-alpha-D-muramoyl-L-alanine + ADP + phosphate + H(+) [RHEA:23372]
Member: UDP-N-acetylmuramoyl-L-alanyl-D-glutamate--2,6-diaminopimelate ligase (EC 6.3.2.13). Genes: murE (AciX8_3884, G8P221)
  UDP-N-acetyl-alpha-D-muramoyl-L-alanyl-D-glutamate + meso-2,6-diaminopimelate + ATP = UDP-N-acetyl-alpha-D-muramoyl-L-alanyl-gamma-D-glutamyl-meso-2,6-diaminopimelate + ADP + phosphate + H(+) [RHEA:23676]
Member: peptidoglycan glycosyltransferase (EC 2.4.99.28). Genes: rodA (AciX8_3930, G8P267)
  [GlcNAc-(1->4)-Mur2Ac(oyl-L-Ala-gamma-D-Glu-L-Lys-D-Ala-D-Ala)](n)-di-trans,octa-cis-undecaprenyl diphosphate + beta-D-GlcNAc-(1->4)-Mur2Ac(oyl-L-Ala-gamma-D-Glu-L-Lys-D-Ala-D-Ala)-di-trans,octa-cis-undecaprenyl diphosphate = [GlcNAc-(1->4)-Mur2Ac(oyl-L-Ala-gamma-D-Glu-L-Lys-D-Ala-D-Ala)](n+1)-di-trans,octa-cis-undecaprenyl diphosphate + di-trans,octa-cis-undecaprenyl diphosphate + H(+) [RHEA:23708]
Member: UDP-N-acetylmuramoyl-tripeptide--D-alanyl-D-alanine ligase (EC 6.3.2.10). Genes: murF (AciX8_3883, G8P220)
  D-alanyl-D-alanine + UDP-N-acetyl-alpha-D-muramoyl-L-alanyl-gamma-D-glutamyl-meso-2,6-diaminopimelate + ATP = UDP-N-acetyl-alpha-D-muramoyl-L-alanyl-gamma-D-glutamyl-meso-2,6-diaminopimeloyl-D-alanyl-D-alanine + ADP + phosphate + H(+) [RHEA:28374]
Member: phospho-N-acetylmuramoyl-pentapeptide-transferase (EC 2.7.8.13). Genes: mraY (AciX8_3882, G8P219)
  UDP-N-acetyl-alpha-D-muramoyl-L-alanyl-gamma-D-glutamyl-meso-2,6-diaminopimeloyl-D-alanyl-D-alanine + di-trans,octa-cis-undecaprenyl phosphate = di-trans,octa-cis-undecaprenyl diphospho-N-acetyl-alpha-D-muramoyl-L-alanyl-D-glutamyl-meso-2,6-diaminopimeloyl-D-alanyl-D-alanine + UMP [RHEA:28386]
Member: undecaprenyldiphospho-muramoylpentapeptide beta-N-acetylglucosaminyltransferase (EC 2.4.1.227). Genes: murG (AciX8_3879, G8P216)
  di-trans,octa-cis-undecaprenyl diphospho-N-acetyl-alpha-D-muramoyl-L-alanyl-D-glutamyl-meso-2,6-diaminopimeloyl-D-alanyl-D-alanine + UDP-N-acetyl-alpha-D-glucosamine = di-trans,octa-cis-undecaprenyl diphospho-[N-acetyl-alpha-D-glucosaminyl-(1->4)]-N-acetyl-alpha-D-muramoyl-L-alanyl-D-glutamyl-meso-2,6-diaminopimeloyl-D-alanyl-D-alanine + UDP + H(+) [RHEA:31227]
Other members. Genes: AciX8_2797 (G8NP02), AciX8_0216 (G8NZU7)
